IMP biosynthesis via de novo pathway in Marinobacter excellens LAMA 842

Class: Purine metabolism. Proteins placed by automatic annotation (unreviewed entries).

Sub-pathway: IMP from 5-formamido-1-(5-phospho-D-ribosyl)imidazole-4-carboxamide
Step 1 of 1: IMP cyclohydrolase (EC 3.5.4.10); phosphoribosylaminoimidazolecarboxamide formyltransferase (EC 2.1.2.3). Genes: purH (J122_183, A0A137SI63)
  IMP + H2O = 5-formamido-1-(5-phospho-D-ribosyl)imidazole-4-carboxamide [RHEA:18445]
  (6R)-10-formyltetrahydrofolate + 5-amino-1-(5-phospho-beta-D-ribosyl)imidazole-4-carboxamide = 5-formamido-1-(5-phospho-D-ribosyl)imidazole-4-carboxamide + (6S)-5,6,7,8-tetrahydrofolate [RHEA:22192]

Sub-pathway: N(1)-(5-phospho-D-ribosyl)glycinamide from 5-phospho-alpha-D-ribose 1-diphosphate
Step 1 of 2: amidophosphoribosyltransferase (EC 2.4.2.14). Genes: purF (J122_730, A0A137SHE1)
  5-phospho-beta-D-ribosylamine + L-glutamate + diphosphate = 5-phospho-alpha-D-ribose 1-diphosphate + L-glutamine + H2O [RHEA:14905]
Step 2 of 2: phosphoribosylamine--glycine ligase (EC 6.3.4.13). Genes: purD (J122_184, A0A137SI90)
  5-phospho-beta-D-ribosylamine + glycine + ATP = N(1)-(5-phospho-beta-D-ribosyl)glycinamide + ADP + phosphate + H(+) [RHEA:17453]

Sub-pathway: N(2)-formyl-N(1)-(5-phospho-D-ribosyl)glycinamide from N(1)-(5-phospho-D-ribosyl)glycinamide (10-formyl THF route)
Step 1 of 1: phosphoribosylglycinamide formyltransferase 1 (EC 2.1.2.2). Genes: purN (J122_2715, A0A137S846)
  N(1)-(5-phospho-beta-D-ribosyl)glycinamide + (6R)-10-formyltetrahydrofolate = N(2)-formyl-N(1)-(5-phospho-beta-D-ribosyl)glycinamide + (6S)-5,6,7,8-tetrahydrofolate + H(+) [RHEA:15053]

Sub-pathway: N(2)-formyl-N(1)-(5-phospho-D-ribosyl)glycinamide from N(1)-(5-phospho-D-ribosyl)glycinamide (formate route)
Step 1 of 1: phosphoribosylglycinamide formyltransferase 2 (EC 6.3.1.21). Genes: purT (J122_3260, A0A137S5I1)
  N(1)-(5-phospho-beta-D-ribosyl)glycinamide + formate + ATP = N(2)-formyl-N(1)-(5-phospho-beta-D-ribosyl)glycinamide + ADP + phosphate + H(+) [RHEA:24829]

Sub-pathway: 5-amino-1-(5-phospho-D-ribosyl)imidazole from N(2)-formyl-N(1)-(5-phospho-D-ribosyl)glycinamide
Step 1 of 2: phosphoribosylformylglycinamidine synthase (EC 6.3.5.3). Genes: purL (J122_3254, A0A137S5H2)
  N(2)-formyl-N(1)-(5-phospho-beta-D-ribosyl)glycinamide + L-glutamine + ATP + H2O = 2-formamido-N(1)-(5-O-phospho-beta-D-ribosyl)acetamidine + L-glutamate + ADP + phosphate + H(+) [RHEA:17129]
Step 2 of 2: phosphoribosylformylglycinamidine cyclo-ligase (EC 6.3.3.1). Genes: purM (J122_2716, A0A137S8A4)
  2-formamido-N(1)-(5-O-phospho-beta-D-ribosyl)acetamidine + ATP = 5-amino-1-(5-phospho-beta-D-ribosyl)imidazole + ADP + phosphate + H(+) [RHEA:23032]

Sub-pathway: 5-amino-1-(5-phospho-D-ribosyl)imidazole-4-carboxylate from 5-amino-1-(5-phospho-D-ribosyl)imidazole (N5-CAIR route)
Step 1 of 2: 5-(carboxyamino)imidazole ribonucleotide synthase (EC 6.3.4.18). Genes: purK (J122_1603, A0A137SDM3)
  5-amino-1-(5-phospho-beta-D-ribosyl)imidazole + hydrogencarbonate + ATP = 5-carboxyamino-1-(5-phospho-D-ribosyl)imidazole + ADP + phosphate + 2 H(+) [RHEA:19317]
Step 2 of 2: 5-(carboxyamino)imidazole ribonucleotide mutase (EC 5.4.99.18). Genes: purE (J122_1605, A0A137SDK3)
  5-carboxyamino-1-(5-phospho-D-ribosyl)imidazole + H(+) = 5-amino-1-(5-phospho-D-ribosyl)imidazole-4-carboxylate [RHEA:13193]

Sub-pathway: 5-amino-1-(5-phospho-D-ribosyl)imidazole-4-carboxamide from 5-amino-1-(5-phospho-D-ribosyl)imidazole-4-carboxylate
Step 1 of 2: phosphoribosylaminoimidazolesuccinocarboxamide synthase (EC 6.3.2.6). Genes: purC (J122_598, A0A137SH08)
  5-amino-1-(5-phospho-D-ribosyl)imidazole-4-carboxylate + L-aspartate + ATP = (2S)-2-[5-amino-1-(5-phospho-beta-D-ribosyl)imidazole-4-carboxamido]succinate + ADP + phosphate + 2 H(+) [RHEA:22628]
Step 2 of 2: adenylosuccinate lyase (EC 4.3.2.2). Genes: J122_533 (A0A137SGX2)
  N(6)-(1,2-dicarboxyethyl)-AMP = fumarate + AMP [RHEA:16853]
  (2S)-2-[5-amino-1-(5-phospho-beta-D-ribosyl)imidazole-4-carboxamido]succinate = 5-amino-1-(5-phospho-beta-D-ribosyl)imidazole-4-carboxamide + fumarate [RHEA:23920]

Sub-pathway: formate from 10-formyl-5,6,7,8-tetrahydrofolate
Step 1 of 1: formyltetrahydrofolate deformylase (EC 3.5.1.10). Genes: purU (J122_2789, A0A137S7L7)
  (6R)-10-formyltetrahydrofolate + H2O = (6S)-5,6,7,8-tetrahydrofolate + formate + H(+) [RHEA:19833]
